A KEGG organism pathway
Organism: Lentzea guizhouensis (Prokaryotes > Bacteria > Actinomycetota > Lentzea)
Derived from the reference map by orthology, which does not show that the pathway is active here.

Reactions
  di-trans,poly-cis-Undecaprenyl diphosphate => di-trans,poly-cis-Undecaprenyl phosphate. di-trans,poly-cis-Undecaprenyl diphosphate + H2O <=> di-trans,poly-cis-Undecaprenyl phosphate + Orthophosphate (R05627, EC 3.6.1.27). Catalysed by undecaprenyl-diphosphatase: BBK82_36245.
  UDP-N-acetyl-D-glucosamine + di-trans,poly-cis-Undecaprenyl phosphate => N-Acetyl-alpha-D-glucosaminyl-diphospho-ditrans,octacis-undecaprenol. UDP-N-acetyl-D-glucosamine + di-trans,poly-cis-Undecaprenyl phosphate <=> N-Acetyl-alpha-D-glucosaminyl-diphospho-ditrans,octacis-undecaprenol + UMP (R12859, EC 2.7.8.33). Catalysed by UDP-GlcNAc:undecaprenyl-phosphate/decaprenyl-phosphate GlcNAc-1-phosphate transferase: BBK82_20645.

This pathway is Teichoic acid biosynthesis - Lentzea guizhouensis.
KEGG pathway led00552
Class: Metabolism > Glycan biosynthesis and metabolism
